L-lysine degradation via saccharopine pathway in Lomentospora prolificans

Class: Amino-acid degradation. Proteins placed by automatic annotation (unreviewed entries).

Other members. Genes: jhhlp_005651 (A0A2N3N3R8)
